Selenocysteinyl-tRNA(Sec) biosynthesis in Scopulibacillus darangshiensis

Class: Aminoacyl-tRNA biosynthesis. Proteins placed by automatic annotation (unreviewed entries).

Sub-pathway: L-seryl-tRNA(Sec) from L-serine and tRNA(Sec)
Step 1 of 1: serine--tRNA ligase (EC 6.1.1.11). Genes: serS (EV207_13730, A0A4R2NKU8)
  tRNA(Ser) + L-serine + ATP = L-seryl-tRNA(Ser) + AMP + diphosphate + H(+) [RHEA:12292]
  tRNA(Sec) + L-serine + ATP = L-seryl-tRNA(Sec) + AMP + diphosphate + H(+) [RHEA:42580]

Sub-pathway: selenocysteinyl-tRNA(Sec) from L-seryl-tRNA(Sec) (bacterial route)
Step 1 of 1: L-seryl-tRNA(Sec) selenium transferase (EC 2.9.1.1). Genes: selA (EV207_1065, A0A4R2P5U2)
  L-seryl-tRNA(Sec) + selenophosphate + H(+) = L-selenocysteinyl-tRNA(Sec) + phosphate [RHEA:22728]
